Organism: Parashewanella spongiae. Proteins placed by automatic annotation (unreviewed entries).

Sub-pathway: 5-aminolevulinate from L-glutamyl-tRNA(Glu)
Step 1 of 2: glutamyl-tRNA reductase (EC 1.2.1.70). Genes: hemA (D5R81_08875, A0A3A6TYM5)
  (S)-4-amino-5-oxopentanoate + tRNA(Glu) + NADP(+) = L-glutamyl-tRNA(Glu) + NADPH + H(+) [RHEA:12344]
Step 2 of 2: glutamate-1-semialdehyde 2,1-aminomutase (EC 5.4.3.8). Genes: hemL (D5R81_19320, A0A3A6SYV1)
  (S)-4-amino-5-oxopentanoate = 5-aminolevulinate [RHEA:14265]

Sub-pathway: coproporphyrinogen-III from 5-aminolevulinate
Step 1 of 4: porphobilinogen synthase (EC 4.2.1.24). Genes: D5R81_11075 (A0A3A6TZC9)
  2 5-aminolevulinate = porphobilinogen + 2 H2O + H(+) [RHEA:24064]
Step 2 of 4: hydroxymethylbilane synthase (EC 2.5.1.61). Genes: hemC (D5R81_13325, A0A3A6TKA8)
  4 porphobilinogen + H2O = hydroxymethylbilane + 4 NH4(+) [RHEA:13185]
Step 3 of 4: uroporphyrinogen-III synthase (EC 4.2.1.75). Genes: D5R81_13330 (A0A3A6TS16)
  hydroxymethylbilane = uroporphyrinogen III + H2O [RHEA:18965]
Step 4 of 4: uroporphyrinogen decarboxylase (EC 4.1.1.37). Genes: hemE (D5R81_08945, A0A3A6TUH7)
  uroporphyrinogen III + 4 H(+) = coproporphyrinogen III + 4 CO2 [RHEA:19865]

Sub-pathway: protoporphyrinogen-IX from coproporphyrinogen-III (AdoMet route)
Step 1 of 1: coproporphyrinogen dehydrogenase (EC 1.3.98.3). Genes: hemN (D5R81_15610, A0A3A6TJJ0)
  coproporphyrinogen III + 2 S-adenosyl-L-methionine = protoporphyrinogen IX + 2 5'-deoxyadenosine + 2 L-methionine + 2 CO2 [RHEA:15425]

Sub-pathway: protoporphyrinogen-IX from coproporphyrinogen-III (O2 route)
Step 1 of 1: coproporphyrinogen oxidase (EC 1.3.3.3). Genes: hemF (D5R81_14510, A0A3A6U0K2)
  coproporphyrinogen III + O2 + 2 H(+) = protoporphyrinogen IX + 2 CO2 + 2 H2O [RHEA:18257]

Sub-pathway: protoporphyrin-IX from protoporphyrinogen-IX
Step 1 of 1: protoporphyrinogen IX dehydrogenase (quinone) (EC 1.3.5.3). Genes: hemG (D5R81_07975, A0A3A6UJF7)
  protoporphyrinogen IX + 3 a quinone = protoporphyrin IX + 3 a quinol [RHEA:65032]
  protoporphyrinogen IX + 3 a menaquinone = protoporphyrin IX + 3 a menaquinol [RHEA:27409]
  protoporphyrinogen IX + 3 a ubiquinone = protoporphyrin IX + 3 a ubiquinol [RHEA:63936]

Pathway: protoporphyrin-IX biosynthesis (porphyrin-containing compound metabolism) in Parashewanella spongiae.
